# Lipid metabolism > phytosterol biosynthesis > plant sterol pathway

Organism: Eragrostis curvula
Source: MapMan bin assignment (PLAZA 5.0)

Lipid metabolism > phytosterol biosynthesis > plant sterol pathway > sterol C-24 methyltransferase (3):
EJB05_13592, EJB05_24605, EJB05_13529

Lipid metabolism > phytosterol biosynthesis > plant sterol pathway > obtusifoliol 14-alpha demethylase (7):
EJB05_11757, EJB05_12253, EJB05_21842, EJB05_21844, EJB05_27020, EJB05_27389, EJB05_27390

Lipid metabolism > phytosterol biosynthesis > plant sterol pathway > sterol delta14 reductase (2):
EJB05_44090, EJB05_44130

Lipid metabolism > phytosterol biosynthesis > plant sterol pathway > sterol delta8-delta7 isomerase (4):
EJB05_32017, EJB05_32018, EJB05_32030, EJB05_56542

Lipid metabolism > phytosterol biosynthesis > plant sterol pathway > delta7-sterol C-5 desaturase (1):
EJB05_31737

Lipid metabolism > phytosterol biosynthesis > plant sterol pathway > sterol delta7 reductase (1):
EJB05_21732

Lipid metabolism > phytosterol biosynthesis > plant sterol pathway > sterol delta24 reductase (1):
EJB05_40882

Lipid metabolism > phytosterol biosynthesis > plant sterol pathway > cyclopropylsterol isomerase (CPI) (2):
EJB05_28266 EJB05_52220

Lipid metabolism > phytosterol biosynthesis > plant sterol pathway > sterol C-22 desaturase (6):
EJB05_32559, EJB05_32565, EJB05_32567, EJB05_51742, EJB05_51749, EJB05_51750

Identifier: 5.5.1
Parent bin: Lipid metabolism > phytosterol biosynthesis
Child terms with annotated genes: Lipid metabolism > phytosterol biosynthesis > plant sterol pathway > sterol C-24 methyltransferase (3); Lipid metabolism > phytosterol biosynthesis > plant sterol pathway > obtusifoliol 14-alpha demethylase (7); Lipid metabolism > phytosterol biosynthesis > plant sterol pathway > sterol delta14 reductase (2); Lipid metabolism > phytosterol biosynthesis > plant sterol pathway > sterol delta8-delta7 isomerase (4); Lipid metabolism > phytosterol biosynthesis > plant sterol pathway > delta7-sterol C-5 desaturase (1); Lipid metabolism > phytosterol biosynthesis > plant sterol pathway > sterol delta7 reductase (1); Lipid metabolism > phytosterol biosynthesis > plant sterol pathway > sterol delta24 reductase (1); Lipid metabolism > phytosterol biosynthesis > plant sterol pathway > cyclopropylsterol isomerase (CPI) (2); Lipid metabolism > phytosterol biosynthesis > plant sterol pathway > sterol C-22 desaturase (6)
